Pathway: Cysteine and methionine metabolism - Cellulosimicrobium protaetiae
KEGG pathway cprt00270
Organism: Cellulosimicrobium protaetiae (Prokaryotes > Bacteria > Actinomycetota > Cellulosimicrobium)
The steps and any description are KEGG's general ones. This genome's genes are matched to them by orthology.
Class: Metabolism > Amino acid metabolism

Methionine biosynthesis, aspartate => homoserine => methionine (module M00017, complete in this genome):
1) L-Aspartate => 4-Phospho-L-aspartate. ATP + L-Aspartate <=> ADP + 4-Phospho-L-aspartate (R00480, EC 2.7.2.4). Catalysed by aspartate kinase: FIC82_005305.
2) 4-Phospho-L-aspartate => L-Aspartate 4-semialdehyde. L-Aspartate 4-semialdehyde + Orthophosphate + NADP+ <=> 4-Phospho-L-aspartate + NADPH + H+ (R02291, EC 1.2.1.11). Catalysed by aspartate-semialdehyde dehydrogenase: FIC82_005310.
3) L-Aspartate 4-semialdehyde <=> L-Homoserine. L-Homoserine + NAD+ <=> L-Aspartate 4-semialdehyde + NADH + H+ (R01773, EC 1.1.1.3). Catalysed by homoserine dehydrogenase: FIC82_008105. Alternatively: L-Homoserine + NADP+ <=> L-Aspartate 4-semialdehyde + NADPH + H+ (R01775, EC 1.1.1.3). Catalysed by homoserine dehydrogenase: FIC82_008105.
4) L-Homoserine <=> O-Succinyl-L-homoserine. Succinyl-CoA + L-Homoserine <=> CoA + O-Succinyl-L-homoserine (R01777, EC 2.3.1.46). Catalysed by homoserine O-acetyltransferase/O-succinyltransferase: FIC82_005805.
5) O-Succinyl-L-homoserine => L-Cystathionine. O-Succinyl-L-homoserine + L-Cysteine <=> L-Cystathionine + Succinate (R03260, EC 2.5.1.48). Catalysed by cystathionine gamma-synthase: FIC82_007330, FIC82_009155.
6) From the product of step 3: L-Homoserine => O-Phospho-L-homoserine. ATP + L-Homoserine <=> ADP + O-Phospho-L-homoserine (R01771, EC 2.7.1.39). Catalysed by homoserine kinase: FIC82_008115.
7) O-Phospho-L-homoserine => L-Cystathionine. Reaction R13363. No gene is listed for this step.
8) L-Cystathionine => L-Homocysteine. L-Cystathionine + H2O <=> L-Homocysteine + Ammonia + Pyruvate (R01286, EC 4.4.1.13). Catalysed by cysteine-S-conjugate beta-lyase: FIC82_000915.
9) L-Homocysteine => L-Methionine. 5-Methyltetrahydrofolate + L-Homocysteine <=> Tetrahydrofolate + L-Methionine (R00946, EC 2.1.1.13). Catalysed by 5-methyltetrahydrofolate--homocysteine methyltransferase: metH (FIC82_010605). Alternatively: 5-Methyltetrahydropteroyltri-L-glutamate + L-Homocysteine <=> Tetrahydropteroyltri-L-glutamate + L-Methionine (R04405, EC 2.1.1.14). Catalysed by 5-methyltetrahydropteroyltriglutamate--homocysteine methyltransferase: metE (FIC82_002820).

Cysteine biosynthesis, serine => cysteine (module M00021, complete in this genome):
1) L-Serine <=> O-Acetyl-L-serine. L-Serine + Acetyl-CoA <=> O-Acetyl-L-serine + CoA (R00586, EC 2.3.1.30). Catalysed by serine O-acetyltransferase: cysE (FIC82_014210).
2) O-Acetyl-L-serine + Hydrogen sulfide => L-Cysteine. O-Acetyl-L-serine + Hydrogen sulfide <=> L-Cysteine + Acetate (R00897, EC 2.5.1.47). Catalysed by cysteine synthase: cysK (FIC82_014205).

Methionine degradation (module M00035, partly present):
1) L-Methionine => S-Adenosyl-L-methionine. Orthophosphate + Diphosphate + S-Adenosyl-L-methionine <=> ATP + L-Methionine + H2O (R00177, EC 2.5.1.6). Catalysed by S-adenosylmethionine synthetase: FIC82_012195.
2) S-Adenosyl-L-methionine => S-Adenosyl-L-homocysteine. Reaction R04858. No gene is listed for this step.
3) S-Adenosyl-L-homocysteine => L-Homocysteine. S-Adenosyl-L-homocysteine + H2O <=> Adenosine + L-Homocysteine (R00192, EC 3.13.2.1). Catalysed by adenosylhomocysteinase: FIC82_007845.
4) L-Serine + L-Homocysteine => L-Cystathionine. L-Serine + L-Homocysteine <=> L-Cystathionine + H2O (R01290, EC 4.2.1.22). Catalysed by cystathionine beta-synthase: FIC82_007230.

Further reactions:
S-Adenosyl-L-methionine => S-Adenosylmethioninamine. S-Adenosyl-L-methionine + H+ <=> S-Adenosylmethioninamine + CO2 (R00178, EC 4.1.1.50). Catalysed by S-adenosylmethionine decarboxylase: FIC82_000965.
S-Adenosylmethioninamine => 5'-Methylthioadenosine. S-Adenosylmethioninamine + Putrescine <=> 5'-Methylthioadenosine + Spermidine (R01920, EC 2.5.1.16). Catalysed by spermidine synthase: FIC82_000950.
5'-Methylthioadenosine => S-Methyl-5-thio-D-ribose 1-phosphate. 5'-Methylthioadenosine + Orthophosphate <=> Adenine + S-Methyl-5-thio-D-ribose 1-phosphate (R01402, EC 2.4.2.28). Catalysed by purine-nucleoside/S-methyl-5'-thioadenosine phosphorylase / adenosine deaminase: pgeF (FIC82_013335).
Methanethiol => L-Methionine. O-Acetyl-L-homoserine + Methanethiol <=> L-Methionine + Acetate (R00651, EC 2.5.1.49). Catalysed by O-acetylhomoserine (thiol)-lyase: FIC82_005810.
L-Homoserine => O-Acetyl-L-homoserine. Acetyl-CoA + L-Homoserine <=> CoA + O-Acetyl-L-homoserine (R01776, EC 2.3.1.31). Catalysed by homoserine O-acetyltransferase/O-succinyltransferase: FIC82_005805.
O-Acetyl-L-homoserine => L-Homocysteine. O-Acetyl-L-homoserine + Hydrogen sulfide <=> L-Homocysteine + Acetate (R01287, EC 2.5.1.49). Catalysed by O-acetylhomoserine (thiol)-lyase: FIC82_005810.
O-Acetyl-L-homoserine => L-Homocysteine. O-Acetyl-L-homoserine + Thiosulfate + Thioredoxin + H+ <=> L-Homocysteine + Sulfite + Thioredoxin disulfide + Acetate (R02026). Catalysed by cystathionine gamma-synthase: FIC82_007330, FIC82_009155; O-acetylhomoserine (thiol)-lyase: FIC82_005810.
O-Acetyl-L-homoserine => L-Cystathionine. O-Acetyl-L-homoserine + L-Cysteine <=> L-Cystathionine + Acetate (R03217, EC 2.5.1.48). Catalysed by cystathionine gamma-synthase: FIC82_007330, FIC82_009155.
O-Succinyl-L-homoserine => 2-Oxobutanoate. O-Succinyl-L-homoserine + H2O <=> 2-Oxobutanoate + Succinate + Ammonia (R00999, EC 2.5.1.48). Catalysed by cystathionine gamma-synthase: FIC82_007330, FIC82_009155.
2-Oxobutanoate <=> (S)-2-Aminobutanoate. (S)-2-Aminobutanoate + 2-Oxoglutarate <=> 2-Oxobutanoate + L-Glutamate (R10991, EC 2.6.1.42). Catalysed by branched-chain amino acid aminotransferase: FIC82_008845, FIC82_012555.
O-Succinyl-L-homoserine => L-Homocysteine. O-Succinyl-L-homoserine + Hydrogen sulfide <=> L-Homocysteine + Succinate (R01288, EC 2.5.1.48, 2.5.1.-). Catalysed by cystathionine gamma-synthase: FIC82_007330, FIC82_009155; O-succinylhomoserine sulfhydrylase: FIC82_018920.
L-Cysteine <=> Pyruvate. L-Cysteine + H2O <=> Hydrogen sulfide + Pyruvate + Ammonia (R00782, EC 4.4.1.13). Catalysed by cysteine-S-conjugate beta-lyase: FIC82_000915.
Mercaptopyruvate => 3-Mercaptolactate. 3-Mercaptolactate + NAD+ <=> Mercaptopyruvate + NADH + H+ (R03104, EC 1.1.1.27). Catalysed by L-lactate dehydrogenase: FIC82_013505.
Mercaptopyruvate => Pyruvate. Mercaptopyruvate + Thioredoxin <=> Hydrogen sulfide + Pyruvate + Thioredoxin disulfide (R03105, EC 2.8.1.2). Catalysed by thiosulfate/3-mercaptopyruvate sulfurtransferase: FIC82_015625, FIC82_016455.
L-Cystine => Thiocysteine. L-Cystine + H2O <=> Pyruvate + Ammonia + Thiocysteine (R02408, EC 4.4.1.13). Catalysed by cysteine-S-conjugate beta-lyase: FIC82_000915.
L-Serine => Dehydroalanine. L-Serine <=> Dehydroalanine + H2O (R00590, EC 4.3.1.17). Catalysed by L-serine dehydratase: FIC82_003075.
O-Phospho-L-serine <=> 3-Phosphonooxypyruvate. O-Phospho-L-serine + 2-Oxoglutarate <=> 3-Phosphonooxypyruvate + L-Glutamate (R04173, EC 2.6.1.52). Catalysed by phosphoserine aminotransferase: FIC82_006425.
3-Phosphonooxypyruvate <=> 3-Phospho-D-glycerate. 3-Phospho-D-glycerate + NAD+ <=> 3-Phosphonooxypyruvate + NADH + H+ (R01513, EC 1.1.1.95). Catalysed by D-3-phosphoglycerate dehydrogenase / 2-oxoglutarate reductase: FIC82_017535, serA (FIC82_013470).
O-Phospho-L-serine => L-Cysteine. O-Phospho-L-serine + Hydrogen sulfide <=> L-Cysteine + Orthophosphate (R07274, EC 2.5.1.47). Catalysed by cysteine synthase: cysK.
(2R)-3-Sulfolactate <=> 3-Sulfopyruvate. (2R)-3-Sulfolactate + NAD+ <=> 3-Sulfopyruvate + NADH + H+ (R07136, EC 1.1.1.37). Catalysed by malate dehydrogenase: FIC82_016085.

Modules complete in this genome:
Cysteine biosynthesis, serine => cysteine (M00021)
Methionine biosynthesis, aspartate => homoserine => methionine (M00017)
